Pentose phosphate pathway in Cupriavidus alkaliphilus

Class: Carbohydrate degradation. Proteins placed by automatic annotation (unreviewed entries).

Sub-pathway: D-ribose 5-phosphate from D-ribulose 5-phosphate (non-oxidative stage)
Step 1 of 1: ribose-5-phosphate isomerase (EC 5.3.1.6). Genes: rpiA (FHX61_000965, A0A7W4V7D3)
  aldehydo-D-ribose 5-phosphate = D-ribulose 5-phosphate [RHEA:14657]

Sub-pathway: D-glyceraldehyde 3-phosphate and beta-D-fructose 6-phosphate from D-ribose 5-phosphate and D-xylulose 5-phosphate (non-oxidative stage)
Step 2 of 3: transaldolase (EC 2.2.1.2). Genes: tal (FHX61_000964, A0A7W4V7C8)
  D-sedoheptulose 7-phosphate + D-glyceraldehyde 3-phosphate = D-erythrose 4-phosphate + beta-D-fructose 6-phosphate [RHEA:17053]

Sub-pathway: D-ribulose 5-phosphate from D-glucose 6-phosphate (oxidative stage)
Step 1 of 3: glucose-6-phosphate dehydrogenase (NADP(+)) (EC 1.1.1.49); glucose-6-phosphate dehydrogenase [NAD(P)(+)] (EC 1.1.1.363). Genes: zwf (FHX61_002502, A0A7W4VAW4), zwf (FHX61_005691, A0A7W4VG52), zwf (FHX61_001515, A0A7W4YQZ0)
  D-glucose 6-phosphate + NADP(+) = 6-phospho-D-glucono-1,5-lactone + NADPH + H(+) [RHEA:15841]
Step 2 of 3: 6-phosphogluconolactonase (EC 3.1.1.31). Genes: pgl (FHX61_001516, A0A7W4YPW6)
  6-phospho-D-glucono-1,5-lactone + H2O = 6-phospho-D-gluconate + H(+) [RHEA:12556]
